# Cell wall organisation > pectin > homogalacturonan > biosynthesis > GAUT1:GAUT7 galacturonosyltransferase heterodimer > component GAUT7

Organism: Zostera marina
Source: MapMan bin assignment (PLAZA 5.0)

Genes assigned to this bin (3):
- Zosma01g28930
- Zosma01g32770
- Zosma02g17090

Identifier: 21.3.1.1.1.2
Parent bin: Cell wall organisation > pectin > homogalacturonan > biosynthesis > GAUT1:GAUT7 galacturonosyltransferase heterodimer
